# Inositol phosphate metabolism - Bradyrhizobium icense
KEGG pathway bic00562
Organism: Bradyrhizobium icense (Prokaryotes > Bacteria > Alphaproteobacteria > Bradyrhizobium)
The steps and any description are KEGG's general ones. This genome's genes are matched to them by orthology.
Class: Metabolism > Carbohydrate metabolism

## Reactions
- 1D-myo-Inositol 3-phosphate => myo-Inositol. 1D-myo-Inositol 3-phosphate + H2O <=> myo-Inositol + Orthophosphate (R01187, EC 3.1.3.25). Catalysed by myo-inositol-1(or 4)-monophosphatase: LMTR13_03815, LMTR13_33340.
- Inositol 1-phosphate => myo-Inositol. Inositol 1-phosphate + H2O <=> myo-Inositol + Orthophosphate (R01185, EC 3.1.3.25). Catalysed by myo-inositol-1(or 4)-monophosphatase: LMTR13_03815, LMTR13_33340.
- 3-Oxopropanoate => Acetyl-CoA. 3-Oxopropanoate + CoA + NAD+ <=> Acetyl-CoA + CO2 + NADH + H+ (R00705, EC 1.2.1.18, 1.2.1.27). Catalysed by malonate-semialdehyde dehydrogenase (acetylating) / methylmalonate-semialdehyde dehydrogenase: LMTR13_23330.
- 3-Oxopropanoate => Acetyl-CoA. 3-Oxopropanoate + CoA + NADP+ <=> Acetyl-CoA + CO2 + NADPH + H+ (R00706, EC 1.2.1.18). Catalysed by malonate-semialdehyde dehydrogenase (acetylating) / methylmalonate-semialdehyde dehydrogenase: LMTR13_23330.
- Glycerone phosphate => D-Glyceraldehyde 3-phosphate. D-Glyceraldehyde 3-phosphate <=> Glycerone phosphate (R01015, EC 5.3.1.1). Catalysed by triosephosphate isomerase (TIM): LMTR13_19200.
- myo-Inositol 4-phosphate => myo-Inositol. myo-Inositol 4-phosphate + H2O <=> myo-Inositol + Orthophosphate (R01186, EC 3.1.3.25). Catalysed by myo-inositol-1(or 4)-monophosphatase: LMTR13_03815, LMTR13_33340.
